Protein homeostasis > ubiquitin-proteasome system > membrane-associated protein degradation > ER-associated protein degradation (ERAD)
Aegilops tauschii, MapMan bin assignment (PLAZA 5.0)

Identifier: 19.2.4.2
Parent bin: Protein homeostasis > ubiquitin-proteasome system > membrane-associated protein degradation
Child terms with annotated genes: Protein homeostasis > ubiquitin-proteasome system > membrane-associated protein degradation > ER-associated protein degradation (ERAD) > HRD1 E3 ubiquitin ligase complex (7); Protein homeostasis > ubiquitin-proteasome system > membrane-associated protein degradation > ER-associated protein degradation (ERAD) > substrate extraction (2); Protein homeostasis > ubiquitin-proteasome system > membrane-associated protein degradation > ER-associated protein degradation (ERAD) > substrate processing (4); Protein homeostasis > ubiquitin-proteasome system > membrane-associated protein degradation > ER-associated protein degradation (ERAD) > delivery to proteasome (6)

Protein homeostasis > ubiquitin-proteasome system > membrane-associated protein degradation > ER-associated protein degradation (ERAD) > HRD1 E3 ubiquitin ligase complex (7):
- AET1Gv20682400
- AET3Gv20804400
- AET4Gv20554700
- AET5Gv20155000
- AET5Gv20899400
- AET7Gv20552700
- AET7Gv21265100

Protein homeostasis > ubiquitin-proteasome system > membrane-associated protein degradation > ER-associated protein degradation (ERAD) > substrate extraction (2):
AET1Gv20304600 AET5Gv21235700

Protein homeostasis > ubiquitin-proteasome system > membrane-associated protein degradation > ER-associated protein degradation (ERAD) > substrate processing (4):
- AET2Gv20490400
- AET2Gv20581000
- AET7Gv20647100
- AET7Gv21171500

Protein homeostasis > ubiquitin-proteasome system > membrane-associated protein degradation > ER-associated protein degradation (ERAD) > delivery to proteasome (6):
AET1Gv20520300, AET4Gv20771300, AET5Gv20502700, AET6Gv20382200, AET6Gv20411100, AET7Gv20521000
